DUMP biosynthesis in Aspergillus carbonarius ITEM 5010

Class: Pyrimidine metabolism. Proteins placed by automatic annotation (unreviewed entries).

Sub-pathway: dUMP from dCTP (dUTP route)
Step 2 of 2: dUTP diphosphatase (EC 3.6.1.23). Genes: ASPCADRAFT_404543 (A0A1R3RS92)
  dUTP + H2O = dUMP + diphosphate + H(+) [RHEA:10248]
